Phagosome - Epinephelus lanceolatus (giant grouper)
KEGG pathway ely04145
Organism: Epinephelus lanceolatus (giant grouper) (Eukaryotes > Animals > Fishes > other Teleostei)
Derived from the reference map by orthology, which does not show that the pathway is active here.
Class: Cellular Processes > Transport and catabolism

## Interactions and regulation (reference wiring, genes placed by orthology)
  Key: -> activation, -| inhibition, => induced expression, =| repressed expression, --- binding, -+- dissociation, ..> indirect effect, -/- lost interaction, ... state change.
  the complex of eea1 + rab5aa group (rab5aa, rab5ab, rab5b, rab5c, 117260217 [RAB5C]) --- pik3c3
  the complex of dync1h1 group (dync1h1, dync2h1, dync1i2a, dync1i1a, dync1li2, dync1li1, 117271801 [DYNC1I]) + rab7a/si:dkey-13a21.4/117257148 [RAB7A] + rilp --- the complex of tuba8l3 group (tuba8l3, tuba1c, tuba5, 117249918 [TUBA], 117251096 [TUBA], 117251415 [TUBA], 117258284 [TUBA], 117258295 [TUBA], 117258967 [TUBA], 117258968 [TUBA], 117270888 [TUBA], 117271084 [TUBA]) + tubb2b group (tubb2b, tubb1, tubb6, tubb5, tubb4bl, 117255471 [TUBB], 117263566 [TUBB], 117263572 [TUBB], 117266785 [TUBB])
  tuba8l3 group --- tubb2b group

## Genes
  pik3c3 (117246404): phosphatidylinositol 3-kinase catalytic subunit type 3 isoform X1 [K00914; EC 2.7.1.137]
  pikfyve (117251327): 1-phosphatidylinositol 3-phosphate 5-kinase isoform X1 [K00921; EC 2.7.1.150]
  pik3ca (117253448): phosphatidylinositol-4,5-bisphosphate 3-kinase catalytic subunit alpha/beta/delta [K00922; EC 2.7.1.153]
  pik3cd (117258562): phosphatidylinositol 4,5-bisphosphate 3-kinase catalytic subunit delta isoform [K00922; EC 2.7.1.153]
  pik3cb (117259836): phosphatidylinositol 4,5-bisphosphate 3-kinase catalytic subunit beta isoform [K00922; EC 2.7.1.153]
  117271943: phosphatidylinositol-4,5-bisphosphate 3-kinase catalytic subunit alpha/beta/delta [K00922; EC 2.7.1.153]
  alpi.2 (117253511): intestinal-type alkaline phosphatase [K01077; EC 3.1.3.1]
  alpi.1 (117253617): alkaline phosphatase, intestinal, tandem duplicate 1 isoform X1 [K01077; EC 3.1.3.1]
  alpl (117257527): alkaline phosphatase-like [K01077; EC 3.1.3.1]
  alp3 (117259470): alkaline phosphatase, tissue-nonspecific isozyme [K01077; EC 3.1.3.1]
  ctsba (117259888): cathepsin B [K01363; EC 3.4.22.1]
  ctsbb (117270782): cathepsin Bb [K01363; EC 3.4.22.1]
  ctsla (117252704): cathepsin L [K01365; EC 3.4.22.15]
  cts12 (117254205): cathepsin L [K01365; EC 3.4.22.15]
  ctsl.1 (117266585): cathepsin L [K01365; EC 3.4.22.15]
  117263943: cathepsin S [K01368; EC 3.4.22.27]
  ctss2.1 (117265981): cathepsin S [K01368; EC 3.4.22.27]
  117263942: cathepsin K [K01371; EC 3.4.22.38]
  ctsk (117266432): cathepsin K [K01371; EC 3.4.22.38]
  ctsd (117256421): cathepsin D [K01379; EC 3.4.23.5]
  napsa (117267941): napsin-A [K01379; EC 3.4.23.5]
  mmp9 (117257887): matrix metalloproteinase-9 (gelatinase B) [K01403; EC 3.4.24.35]
  117252578: dynamin-1-like [K01528; EC 3.6.5.5]
  dnm3a (117253992): dynamin 3a isoform X1 [K01528; EC 3.6.5.5]
  dnm1a (117270177): dynamin-1a isoform X1 [K01528; EC 3.6.5.5]
  dnm3b (117271594): dynamin-3 [K01528; EC 3.6.5.5]
  atp6v1h (117272006): V-type proton ATPase subunit H isoform X1 [K02144]
  117247362: V-type H+-transporting ATPase subunit A [K02145; EC 7.1.2.2]
  atp6v1ab (117265017): V-type proton ATPase catalytic subunit A [K02145; EC 7.1.2.2]
  atp6v1b2a (117257706): V-type proton ATPase subunit B, kidney isoform [K02147]
  atp6v1b2b (117269732): V-type proton ATPase subunit B, brain isoform [K02147]
  atp6v1c1b (117264195): V-type proton ATPase subunit C 1-B [K02148]
  atp6v1c1a (117265212): V-type proton ATPase subunit C 1-A [K02148]
  atp6v1c2 (117266858): V-type proton ATPase subunit C 1-B [K02148]
  atp6v1d (117270637): V-type proton ATPase subunit D [K02149]
  atp6v1e1b (117249226): V-type proton ATPase subunit E 1 [K02150]
  atp6v1e1a (117261639): V-type proton ATPase subunit E 1a [K02150]
  atp6v1f (117248976): V-type proton ATPase subunit F [K02151]
  atp6v1g1 (117269279): V-type proton ATPase subunit G 1 [K02152]
  atp6v0e2 (117255228): V-type H+-transporting ATPase subunit e [K02153]
  atp6v0e1 (117261033): V-type H+-transporting ATPase subunit e [K02153]
  117247109: V-type proton ATPase 116 kDa subunit a-like isoform X1 [K02154]
  atp6v0a2b (117252524): V-type proton ATPase 116 kDa subunit a [K02154]
  tcirg1b (117261316): T cell immune regulator 1, ATPase H+ transporting V0 subunit a3b [K02154]
  atp6v0a1a (117268467): V-type proton ATPase 116 kDa subunit a isoform X1 [K02154]
  atp6v0a2a (117270037): V-type proton ATPase 116 kDa subunit a isoform X1 [K02154]
  atp6v0cb (117247045): V-type H+-transporting ATPase 16kDa proteolipid subunit [K02155]
  atp6v0ca (117268947): V-type H+-transporting ATPase 16kDa proteolipid subunit [K02155]
  117252529: phosphoinositide-3-kinase regulatory subunit alpha/beta/delta [K02649]
  117254143: phosphoinositide-3-kinase regulatory subunit alpha/beta/delta [K02649]
  pik3r3b (117254148): phosphoinositide-3-kinase, regulatory subunit 3b (gamma) isoform X1 [K02649]
  pik3r1 (117269552): phosphatidylinositol 3-kinase regulatory subunit alpha isoform X1 [K02649]
  117271502: phosphoinositide-3-kinase regulatory subunit alpha/beta/delta [K02649]
  pik3r2 (117271508): phosphatidylinositol 3-kinase regulatory subunit beta [K02649]
  atp6v0b (117272417): V-type H+-transporting ATPase 21kDa proteolipid subunit [K03661]
  atp6ap1a (117258537): V-type H+-transporting ATPase S1 subunit [K03662]
  117258991: V-type H+-transporting ATPase S1 subunit [K03662]
  117254689: complement C3-like isoform X1 [K03990]
  117254690: complement C3-like [K03990]
  117254691: LOW QUALITY PROTEIN: complement C3-like [K03990]
  117247317: ras-related C3 botulinum toxin substrate 1 [K04392]
  rac1b (117268536): ras-related C3 botulinum toxin substrate 1-like [K04392]
  117246026: dynactin 1 [K04648]
  dctn1b (117267088): dynactin 1 [K04648]
  117247535: thrombospondin-2-like [K04659]
  thbs2a (117248473): thrombospondin-2 isoform X1 [K04659]
  thbs4a (117252120): thrombospondin-4a [K04659]
  comp (117253421): cartilage oligomeric matrix protein [K04659]
  thbs3a (117265990): thrombospondin-3a-like isoform X1 [K04659]
  thbs4b (117270094): thrombospondin-4-B [K04659]
  cftr (117262674): cystic fibrosis transmembrane conductance regulator [K05031; EC 5.6.1.6]
  tlr1 (117260873): toll-like receptor 1 [K05398]
  tap1 (117265256): antigen peptide transporter 1 [K05653; EC 7.4.2.14]
  tap2a (117263298): antigen peptide transporter 2a [K05654; EC 7.4.2.14]
  actb1 (117255634): actin, cytoplasmic 1 [K05692]
  actb2 (117268637): actin, cytoplasmic 2 [K05692]
  itgb1a (117264718): integrin beta-1a isoform X1 [K05719]
  117271807: integrin beta-1-like [K05719]
  syk (117269678): tyrosine-protein kinase SYK isoform X1 [K05855; EC 2.7.10.2]
  cd36 (117249169): platelet glycoprotein 4 [K06259]
  117246717: integrin alpha-M-like [K06461]
  itgb2 (117249415): integrin beta-2 [K06464]
  117245710: low affinity immunoglobulin gamma Fc region receptor II-like [K06472]
  117245912: low affinity immunoglobulin gamma Fc region receptor II-b-like [K06472]
  117245954: uncharacterized protein LOC117245954 [K06472]
  117245957: sialoadhesin-like [K06472]
  itga2.2 (117253109): integrin alpha-2 [K06481]
  117257472: integrin alpha-5-like [K06484]
  itga5 (117257964): integrin alpha-5 [K06484]
  itgav (117251214): integrin alpha-V [K06487]
  117250949: integrin beta-3-like [K06493]
  itgb3b (117259756): integrin beta-3-like isoform X1 [K06493]
  itgb3a (117268767): integrin beta-3a [K06493]
  117247529: CD63 antigen-like [K06497]
  cd63 (117258529): CD63 antigen [K06497]
  117259307: Fc receptor-like A [K06498]
  lamp1b (117249120): lysosome-associated membrane glycoprotein 1b [K06528]
  lamp1a (117255780): lysosome-associated membrane glycoprotein 1a [K06528]
  lamp2 (117261098): lysosome-associated membrane glycoprotein 2 isoform X1 [K06528]
  pla2r1 (117255808): secretory phospholipase A2 receptor isoform X1 [K06560]
  mrc1a (117264328): macrophage mannose receptor 1 [K06560]
  mrc2 (117268877): C-type mannose receptor 2 [K06560]
  117270034: macrophage mannose receptor 1 [K06560]
  117271861: macrophage mannose receptor 1-like [K06560]
  117271864: macrophage mannose receptor 1-like [K06560]
  117272144: macrophage mannose receptor 1-like [K06560]
  mrc1b (117272233): macrophage mannose receptor 1-like [K06560]
  117272327: macrophage mannose receptor 1-like [K06560]
  itgb5 (117249724): integrin beta 5 [K06588]
  117263023: major histocompatibility complex class I-related gene protein-like [K06751]
  117263031: major histocompatibility complex class I-related gene protein-like [K06751]
  117263169: major histocompatibility complex class I-related gene protein-like [K06751]
  117263443: H-2 class I histocompatibility antigen, Q10 alpha chain-like [K06751]
  117263464: major histocompatibility complex class I-related gene protein-like [K06751]
  117263548: major histocompatibility complex class I-related gene protein-like [K06751]
  117263549: major histocompatibility complex class I-related gene protein-like [K06751]
  117263550: major histocompatibility complex class I-related gene protein-like [K06751]
  117263551: major histocompatibility complex class I-related gene protein-like [K06751]
  117263552: major histocompatibility complex class I-related gene protein-like isoform X1 [K06751]
  117263554: major histocompatibility complex class I-related gene protein-like [K06751]
  117263555: major histocompatibility complex class I-related gene protein-like [K06751]
  117263556: major histocompatibility complex class I-related gene protein-like isoform X1 [K06751]
  117263557: major histocompatibility complex class I-related gene protein-like [K06751]
  117263559: major histocompatibility complex class I-related gene protein-like [K06751]
  117263579: major histocompatibility complex class I-related gene protein-like [K06751]
  117263580: class I histocompatibility antigen, F10 alpha chain-like isoform X1 [K06751]
  117263582: class I histocompatibility antigen, F10 alpha chain-like isoform X1 [K06751]
  117263583: class I histocompatibility antigen, F10 alpha chain-like isoform X1 [K06751]
  117267193: major histocompatibility complex class I-related gene protein-like [K06751]
  117267201: major histocompatibility complex class I-related gene protein-like isoform X1 [K06751]
  117269307: class I histocompatibility antigen, F10 alpha chain-like [K06751]
  117269308: major histocompatibility complex class I-related gene protein-like isoform X1 [K06751]
  117269309: major histocompatibility complex class I-related gene protein-like isoform X1 [K06751]
  117269774: major histocompatibility complex class I-related gene protein-like [K06751]
  117269925: major histocompatibility complex class I-related gene protein-like [K06751]
  117269937: class I histocompatibility antigen, F10 alpha chain-like [K06751]
  117271651: H-2 class I histocompatibility antigen, K-K alpha chain-like [K06751]
  117245763: uncharacterized protein LOC117245763 [K06752]
  117246114: mamu class II histocompatibility antigen, DR alpha chain-like [K06752]
  117246118: mamu class II histocompatibility antigen, DR alpha chain-like [K06752]
  117246211: mamu class II histocompatibility antigen, DR alpha chain-like [K06752]
  117247144: H-2 class II histocompatibility antigen, A-U alpha chain-like isoform X1 [K06752]
  117247145: class II histocompatibility antigen, M beta 1 chain-like [K06752]
  117256768: rano class II histocompatibility antigen, A beta chain-like isoform X1 [K06752]
  117256769: rano class II histocompatibility antigen, A beta chain-like [K06752]
  117256770: rano class II histocompatibility antigen, A beta chain-like isoform X1 [K06752]
  117256772: rano class II histocompatibility antigen, A beta chain-like [K06752]
  117256906: H-2 class II histocompatibility antigen, A-S alpha chain-like [K06752]
  117256908: rano class II histocompatibility antigen, A beta chain-like [K06752]
  117257352: H-2 class II histocompatibility antigen, A-Q alpha chain-like [K06752]
  117265734: H-2 class II histocompatibility antigen, E-S beta chain [K06752]
  117265769: H-2 class II histocompatibility antigen, A-U alpha chain-like [K06752]
  117265771: H-2 class II histocompatibility antigen, A-U alpha chain-like [K06752]
  117266068: beta-2-microglobulin-like [K06752]
  117266069: RLA class II histocompatibility antigen, DP alpha-1 chain-like [K06752]
  117268005: rano class II histocompatibility antigen, A beta chain-like [K06752]
  sec61g (117264564): protein transport protein SEC61 subunit gamma and related proteins [K07342]
  117249918: tubulin alpha-1C chain-like [K07374]
  tuba8l3 (117251095): tubulin, alpha 8 like 3 [K07374]
  117251096: tubulin alpha chain-like [K07374]
  117251415: tubulin alpha chain-like [K07374]
  117258284: tubulin alpha chain-like [K07374]
  tuba1c (117258294): LOW QUALITY PROTEIN: tubulin alpha-1B chain-like [K07374]
  117258295: tubulin alpha-1A chain [K07374]
  tuba5 (117258924): tubulin alpha 5 [K07374]
  117258967: tubulin alpha-1C chain-like isoform X1 [K07374]
  117258968: tubulin alpha chain-like [K07374]
  117270888: tubulin alpha-1B chain-like isoform X1 [K07374]
  117271084: tubulin alpha-1B chain-like [K07374]
  tubb2b (117252506): tubulin beta-2b chain [K07375]
  117255471: tubulin beta-4B chain-like [K07375]
  tubb1 (117256800): tubulin beta-1 chain [K07375]
  117263566: tubulin beta chain-like [K07375]
  117263572: tubulin beta-2A chain-like isoform X1 [K07375]
  tubb6 (117264893): tubulin beta-5 chain isoform X1 [K07375]
  tubb5 (117266194): tubulin beta-5 chain isoform X1 [K07375]
  117266785: tubulin beta-4B chain [K07375]
  tubb4bl (117268506): tubulin beta-4B chain [K07375]
  rac2 (117254575): Ras-related C3 botulinum toxin substrate 2 [K07860]
  rab27a (117246602): Ras-related protein Rab-27A [K07885]
  117252526: ras-related protein Rab-27B-like [K07886]
  117269998: ras-related protein Rab-27B-like [K07886]
  rab5aa (117263853): ras-related protein Rab-5A [K07887]
  rab5ab (117265762): RAB5A, member RAS oncogene family, b [K07887]
  rab5b (117251513): ras-related protein Rab-5B [K07888]
  117260217: ras-related protein Rab-5C-like [K07889]
  rab5c (117268908): ras-related protein Rab-5C [K07889]
  si:dkey-13a21.4 (117256709): ras-related protein rab7 [K07897; EC 3.6.5.2]
  rab7a (117257118): ras-related protein Rab-7a [K07897; EC 3.6.5.2]
  117257148: ras-related protein rab7-like [K07897; EC 3.6.5.2]
  cyba (117251251): cytochrome b-245, alpha polypeptide [K08009]
  ncf2 (117264914): neutrophil cytosolic factor 2 [K08010]
  ncf1 (117270378): neutrophil cytosolic factor 1 [K08011]
  ncf4 (117255310): neutrophil cytosolic factor 4 [K08012]
  canx (117260791): calnexin [K08054]
  pik3r4 (117265903): phosphoinositide 3-kinase regulatory subunit 4 isoform X1 [K08333; EC 2.7.11.1]
  becn1 (117260294): beclin [K08334]
  atg12 (117265392): ubiquitin-like protein ATG12 [K08336]
  atg7 (117257291): ubiquitin-like modifier-activating enzyme ATG7 [K08337]
  atg5 (117266437): autophagy protein 5 [K08339]
  117246510: gamma-aminobutyric acid receptor-associated protein [K08341]
  117251716: gamma-aminobutyric acid receptor-associated protein-like 2 [K08341]
  zgc:92606 (117265251): gamma-aminobutyric acid receptor-associated protein-like 1 [K08341]
  atg4c (117253343): cysteine protease ATG4 [K08342; EC 3.4.22.-]
  atg4b (117254137): cysteine protease ATG4 [K08342; EC 3.4.22.-]
  atg4da (117255035): cysteine protease ATG4 [K08342; EC 3.4.22.-]
  117267899: cysteine protease ATG4 [K08342; EC 3.4.22.-]
  atg3 (117249902): ubiquitin-like-conjugating enzyme ATG3 [K08343]
  stx7l (117271004): syntaxin-7 [K08488]
  stx18 (117257052): syntaxin 18 [K08492]
  snap23.1 (117267338): synaptosomal-associated protein 23-like isoform X1 [K08508]
  vamp7 (117261198): vesicle-associated membrane protein 7 [K08515]
  sec22bb (117254230): vesicle transport protein SEC22 [K08517]
  sec22ba (117272072): vesicle transport protein SEC22 [K08517]
  sec61b (117266147): protein transport protein SEC61 subunit beta [K09481]
  m6pr (117266504): cation-dependent mannose-6-phosphate receptor [K10089]
  117246200: toll-like receptor 2 isoform X1 [K10159]
  117254631: toll-like receptor 2 type-1 [K10159]
  tlr18 (117265722): toll-like receptor 18 [K10159]
  117249146: toll-like receptor 1 isoform X1 [K10169]
  dync1h1 (117266888): cytoplasmic dynein 1 heavy chain 1 isoform X1 [K10413]
  dync2h1 (117259786): cytoplasmic dynein 2 heavy chain 1 [K10414]
  dync1i2a (117251212): dynein cytoplasmic 1 intermediate chain [K10415]
  dync1i1a (117263505): dynein cytoplasmic 1 intermediate chain [K10415]
  117271801: dynein cytoplasmic 1 intermediate chain [K10415]
  dync1li2 (117255794): dynein cytoplasmic 1 light intermediate chain [K10416]
  dync1li1 (117263935): dynein cytoplasmic 1 light intermediate chain [K10416]
  dync2li1 (117248406): cytoplasmic dynein 2 light intermediate chain 1 [K10417]
  dynll1 (117252675): dynein light chain 1, cytoplasmic [K10418]
  dynll2a (117259766): dynein, light chain, LC8-type 2a [K10418]
  dynll2b (117268625): dynein, light chain, LC8-type 2b [K10418]
  dynlrb1 (117256236): dynein light chain roadblock-type 1 [K10419]
  117261633: dynein light chain roadblock-type 2 [K10419]
  117250108: dynein light chain Tctex-type 3-like [K10420]
  dynlt3 (117250385): dynein light chain Tctex-type 3 [K10420]
  117270996: dynein light chain Tctex-type 1-like [K10420]
  dctn2 (117256518): dynactin 2 [K10424]
  dctn3 (117265220): dynactin 3 [K10425]
  dctn4 (117261285): dynactin 4 [K10426]
  dctn5 (117268865): dynactin 5 [K10427]
  117255604: dynactin subunit 6-like [K10428]
  map1lc3c (117255732): microtubule-associated protein 1 light chain [K10435]
  map1lc3cl (117256711): microtubule-associated protein 1 light chain [K10435]
  map1lc3a (117257269): microtubule-associated protein 1 light chain [K10435]
  map1lc3b (117262777): microtubule-associated protein 1 light chain [K10435]
  117257210: protein transport protein SEC61 subunit alpha [K10956]
  sec61a1a (117257297): protein transport protein SEC61 subunit alpha [K10956]
  117257196: aminopeptidase N-like isoform X1 [K11140; EC 3.4.11.2]
  117260030: LOW QUALITY PROTEIN: aminopeptidase N-like [K11140; EC 3.4.11.2]
  117260903: aminopeptidase Ey-like [K11140; EC 3.4.11.2]
  117261603: aminopeptidase Ey-like isoform X1 [K11140; EC 3.4.11.2]
  117262297: aminopeptidase N-like [K11140; EC 3.4.11.2]
  anpeplb (117262368): aminopeptidase N-like [K11140; EC 3.4.11.2]
  hgs (117268627): hepatocyte growth factor-regulated tyrosine kinase substrate [K12182]
  eea1 (117262200): early endosome antigen 1 [K12478]
  nos1 (117252891): nitric-oxide synthase, brain [K13240; EC 1.14.13.39]
  stx4 (117247155): syntaxin-4 [K13502]
  vamp1a (117263417): vesicle-associated membrane protein 2 [K13504]
  vamp2 (117269844): vesicle-associated membrane protein 2 [K13504]
  vamp3 (117257384): vesicle-associated membrane protein 3 [K13505]
  stx12l (117265229): syntaxin-12 [K13813]
  stx12 (117267651): syntaxin-12 isoform X1 [K13813]
  coro1a (117268750): coronin-1A [K13882]
  rilp (117260135): Rab-interacting lysosomal protein [K13883]
  marco (117251662): macrophage receptor with collagenous structure [K13884]
  scarb1 (117269676): scavenger receptor class B member 1 isoform X1 [K13885]
  117269953: lysozyme C-like [K13915; EC 3.2.1.17]
  117270047: lysozyme C-like [K13915; EC 3.2.1.17]
  actr1b (117269813): actin related protein 1, centractin [K16575]
  actr10 (117271221): actin-related protein 10 [K16576]
  thbs1a (117267199): thrombospondin-1-like [K16857]
  thbs1b (117270742): thrombospondin-1 [K16857]
  atg16l1 (117259632): autophagy-related protein 16-1 [K17890]
  rubcn (117254222): run domain Beclin-1 interacting and cysteine-rich containing protein [K19330]
  117253238: Rab5 GDP/GTP exchange factor [K20131]
  rabgef1l (117259554): Rab5 GDP/GTP exchange factor [K20131]
  rabgef1 (117263277): Rab5 GDP/GTP exchange factor [K20131]
  117262991: oxysterol-binding protein-related protein 1-like isoform X1 [K20174]
  vps11 (117261467): vacuolar protein sorting-associated protein 11 [K20179]
  vps16 (117249957): vacuolar protein sorting-associated protein 16 [K20180]
  vps18 (117270993): vacuolar protein sorting-associated protein 18 [K20181]
  vps33a (117252030): vacuolar protein sorting-associated protein 33A [K20182]
  vps39 (117267555): Vam6/Vps39-like protein vacuolar protein sorting-associated protein 39 [K20183]
  vps41 (117264945): vacuolar protein sorting-associated protein 41 [K20184]
  mon1bb (117256580): vacuolar fusion protein MON1 [K20195]
  mon1a (117256885): vacuolar fusion protein MON1 [K20195]
  cybb (117250107): NADPH oxidase 2 [K21421; EC 1.-.-.-]
  hvcn1 (117260597): voltage-gated hydrogen channel 1 [K22644]
  dnm2b (117255269): dynamin 2 [K23484; EC 3.6.5.5]
  dnm2a (117268477): dynamin 2 [K23484; EC 3.6.5.5]
  117257151: bactericidal permeability-increasing protein [K25374]
  bpifcl (117258617): bactericidal permeability-increasing protein [K25374]
  ccz1 (117246736): vacuolar fusion protein CCZ1, animal type [K27045]
  gapvd1 (117252444): GTPase-activating protein and VPS9 domain-containing protein 1 [K27566]
